# Steroid degradation - Paraburkholderia terrae
KEGG pathway pter00984
Organism: Paraburkholderia terrae (Prokaryotes > Bacteria > Betaproteobacteria > Paraburkholderia)
The steps and any description are KEGG's general ones. This genome's genes are matched to them by orthology.
Class: Metabolism > Xenobiotics biodegradation and metabolism

Reactions:
  Cholesterol => Cholest-4-en-3-one. Cholesterol + Oxygen <=> Cholest-4-en-3-one + Hydrogen peroxide (R01459, EC 1.1.3.6). Catalysed by cholesterol oxidase: C2L65_21010.
  3-[(3aS,4S,5R,7aS)-5-Hydroxy-7a-methyl-1-oxooctahydro-1H-inden-4-yl]-3-oxopropanoyl-CoA => Acetyl-CoA + (3aS,4S,5R,7aS)-5-Hydroxy-7a-methyl-1-oxooctahydro-1H-indene-4-carboxyl-CoA. 3-[(3aS,4S,5R,7aS)-5-Hydroxy-7a-methyl-1-oxooctahydro-1H-inden-4-yl]-3-oxopropanoyl-CoA + CoA <=> (3aS,4S,5R,7aS)-5-Hydroxy-7a-methyl-1-oxooctahydro-1H-indene-4-carboxyl-CoA + Acetyl-CoA (R13479, EC 2.3.1.16). Catalysed by acetyl-CoA acyltransferase: C2L65_01940, C2L65_08155, C2L65_38975, C2L65_44750.
  9-Carboxy-6-methyl-3,7-dioxononanoyl-CoA => Acetyl-CoA + 7-Carboxy-4-methyl-5-oxoheptanoyl-CoA. 9-Carboxy-6-methyl-3,7-dioxononanoyl-CoA + CoA <=> 7-Carboxy-4-methyl-5-oxoheptanoyl-CoA + Acetyl-CoA (R13483, EC 2.3.1.16). Catalysed by acetyl-CoA acyltransferase: C2L65_01940, C2L65_08155, C2L65_38975, C2L65_44750.
  (25R)-3-Oxocholest-4-en-26-oyl-CoA <=> (25S)-3-Oxocholest-4-en-26-oyl-CoA (R13462, EC 5.1.99.4). Catalysed by alpha-methylacyl-CoA racemase: C2L65_02745.
  3,24-Dioxocholest-4-en-26-oyl-CoA => Propanoyl-CoA + 3-Oxochol-4-en-24-oyl-CoA. 3,24-Dioxocholest-4-en-26-oyl-CoA + CoA <=> 3-Oxochol-4-en-24-oyl-CoA + Propanoyl-CoA (R13467, EC 2.3.1.16). Catalysed by acetyl-CoA acyltransferase: C2L65_01940, C2L65_08155, C2L65_38975, C2L65_44750.
  3,22-Dioxochol-4-en-24-oyl-CoA => Acetyl-CoA + 3-Oxopregnene-20-carboxyl-CoA. 3,22-Dioxochol-4-en-24-oyl-CoA + CoA <=> 3-Oxopregnene-20-carboxyl-CoA + Acetyl-CoA (R13471, EC 2.3.1.16). Catalysed by acetyl-CoA acyltransferase: C2L65_01940, C2L65_08155, C2L65_38975, C2L65_44750.

Compounds on the reference map, across all species:
Pyruvate; Acetyl-CoA; Succinyl-CoA; Propanoyl-CoA; Cholesterol; Androstenedione; Propanal; Testosterone; Cholest-4-en-3-one; 5alpha-Androstane-3,17-dione; Dehydroepiandrosterone; 3,4-Dihydroxy-9,10-secoandrosta-1,3,5(10)-triene-9,17-dione; 3-Hydroxy-5,9,17-trioxo-4,5:9,10-disecoandrosta-1(10),2-dien-4-oate; 4-Hydroxy-2-oxohexanoic acid; Epiandrosterone; 2-Hydroxy-cis-hex-2,4-dienoate; 9alpha-Hydroxyandrosta-1,4-diene-3,17-dione; 3-Hydroxy-9,10-secoandrosta-1,3,5(10)-triene-9,17-dione; Androsta-1,4-diene-3,17-dione; 3-[(3aS,4S,7aS)-7a-Methyl-1,5-dioxo-octahydro-1H-inden-4-yl]propanoate; 5-Androstene-3,17-dione; 3-[(3aS,4S,7aS)-7a-Methyl-1,5-dioxo-octahydro-1H-inden-4-yl]propanoyl-CoA; (25R)-3-Oxocholest-4-en-26-oate; (25S)-3-Oxocholest-4-en-26-oyl-CoA; Delta4-Dafachronic acid; 3-Oxochol-4-en-24-oyl-CoA; 3-[(3aS,4S,5R,7aS)-5-Hydroxy-7a-methyl-1-oxooctahydro-1H-inden-4-yl]propanoyl-CoA; (2E)-3-[(3aS,4S,5R,7aS)-5-Hydroxy-7a-methyl-1-oxooctahydro-1H-inden-4-yl]prop-2-enoyl-CoA; 3-[(3aS,4S,5R,7aS)-5-Hydroxy-7a-methyl-1-oxooctahydro-1H-inden-4-yl]-3-hydroxypropanoyl-CoA; 3-[(3aS,4S,5R,7aS)-5-Hydroxy-7a-methyl-1-oxooctahydro-1H-inden-4-yl]-3-oxopropanoyl-CoA; (3aS,4S,5R,7aS)-5-Hydroxy-7a-methyl-1-oxooctahydro-1H-indene-4-carboxyl-CoA; (7aS)-7a-Methyl-1,5-dioxo-2,3,5,6,7,7a-hexahydro-1H-indene-4-carboxyl-CoA; 3-Oxocholest-4,24-dien-26-oyl-CoA; (25R)-3-Oxocholest-4-en-26-oyl-CoA; 24-Hydroxy-3-oxocholest-4-en-26-oyl-CoA; 3,24-Dioxocholest-4-en-26-oyl-CoA; 3-Oxochol-4,22-dien-24-oyl-CoA; (22S)-Hydroxy-3-oxochol-4-en-24-oyl-CoA; 3,22-Dioxochol-4-en-24-oyl-CoA; 3-Oxopregnene-20-carboxyl-CoA; 3-Oxo-4,17-pregnadiene-20-carboxyl-CoA; 17-Hydroxy-3-oxo-4-pregnene-20-carboxyl-CoA; (3R)-2-(2-carboxyethyl)-3-methyl-6-oxocyclohex-1-ene-1-carboxyl-CoA; 9-Carboxy-6-methyl-3,7-dioxononanoyl-CoA; 7-Carboxy-4-methyl-5-oxoheptanoyl-CoA; (2E)-7-Carboxy-4-methyl-5-oxohept-2-enoyl-CoA; 7-Carboxy-3-hydroxy-4-methyl-5-oxoheptanoyl-CoA; 7-Carboxy-4-methyl-3,5-dioxoheptanoyl-CoA; 5-Carboxy-2-methyl-3-oxopentanoyl-CoA

Related pathways:
  Glycolysis / Gluconeogenesis; Citrate cycle (TCA cycle); Steroid biosynthesis; Propanoate metabolism
